Peaxi162Scf00154g00516 targets (part 2 of 2)
Petunia axillaris, PlantRegMap

Method: promoter scan with the factor's binding motif, no further support

Genes with the motif in their promoter, continued:
Peaxi162Scf00463g00324, Peaxi162Scf00260g00418, Peaxi162Scf00418g01019, Peaxi162Scf00234g00413, Peaxi162Scf00276g00131, Peaxi162Scf00176g01636, Peaxi162Scf00176g01518, Peaxi162Scf01063g00223, Peaxi162Scf00272g00049, Peaxi162Scf00200g01316, Peaxi162Scf00991g00324, Peaxi162Scf00586g00077, Peaxi162Scf00160g00030, Peaxi162Scf00230g01010, Peaxi162Scf00536g00044, Peaxi162Scf01261g00013, Peaxi162Scf00126g00017, Peaxi162Scf00541g00631, Peaxi162Scf00003g05227, Peaxi162Scf00086g00255, Peaxi162Scf00575g00058, Peaxi162Scf00052g01815, Peaxi162Scf00132g00521, Peaxi162Scf00140g01136, Peaxi162Scf00089g01332,
Peaxi162Scf00007g01727, Peaxi162Scf00118g01314, Peaxi162Scf00324g00334, Peaxi162Scf00313g00818, Peaxi162Scf00171g00131, Peaxi162Scf00690g00113, Peaxi162Scf00078g00352, Peaxi162Scf00647g00117, Peaxi162Scf00904g00122, Peaxi162Scf00710g00416, Peaxi162Scf00074g00142, Peaxi162Scf00852g00024, Peaxi162Scf00695g00022, Peaxi162Scf00205g00817, Peaxi162Scf00912g00019, Peaxi162Scf00012g02113, Peaxi162Scf00213g00914, Peaxi162Scf01604g00015, Peaxi162Scf00002g10014, Peaxi162Scf00610g00014, Peaxi162Scf00436g00719, Peaxi162Scf00116g00312, Peaxi162Scf00474g00612, Peaxi162Scf00734g00029, Peaxi162Scf00050g01612,
Peaxi162Scf00189g00610, Peaxi162Scf00845g00034, Peaxi162Scf00092g00339, Peaxi162Scf00129g10129, Peaxi162Scf00121g10119, Peaxi162Scf00160g01124, Peaxi162Scf01077g00001, Peaxi162Scf00119g01015, Peaxi162Scf00604g00010, Peaxi162Scf00269g00122, Peaxi162Scf00566g00219, Peaxi162Scf00209g00832, Peaxi162Scf01056g00247, Peaxi162Scf00658g00636, Peaxi162Scf00011g01634, Peaxi162Scf00152g00930, Peaxi162Scf00201t00031, Peaxi162Scf00168g00518, Peaxi162Scf00198g01017, Peaxi162Scf00993g00007, Peaxi162Scf01026g00001, Peaxi162Scf00417g01021, Peaxi162Scf00732g00233, Peaxi162Scf00538g00230, Peaxi162Scf00016g02737,
Peaxi162Scf00583g00215, Peaxi162Scf00685g00013, Peaxi162Scf00217t00071, Peaxi162Scf00688g00431, Peaxi162Scf00254g00621, Peaxi162Scf00089g01625, Peaxi162Scf00066g00134, Peaxi162Scf00420g00251, Peaxi162Scf00175g00342, Peaxi162Scf00045g02038, Peaxi162Scf00015g00720, Peaxi162Scf00160g01416, Peaxi162Scf00703g00011, Peaxi162Scf00815g00358, Peaxi162Scf00160g01333, Peaxi162Scf00877g00125, Peaxi162Scf00003g00459, Peaxi162Scf00274g00746, Peaxi162Scf00299g00345, Peaxi162Scf01217g00110, Peaxi162Scf00328g00219, Peaxi162Scf00539g00717, Peaxi162Scf00262g00038, Peaxi162Scf00075g00125, Peaxi162Scf00237g00182,
Peaxi162Scf00020g00236, Peaxi162Scf00351g00322, Peaxi162Scf00207g00084, Peaxi162Scf00547g00710, Peaxi162Scf00217g00811, Peaxi162Scf00498g00733, Peaxi162Scf00016g00102, Peaxi162Scf00825g00016, Peaxi162Scf00094g01122, Peaxi162Scf01279g00022, Peaxi162Scf00772g00067, Peaxi162Scf00123g00910, Peaxi162Scf00303g00058, Peaxi162Scf00173g01210, Peaxi162Scf00123g00122, Peaxi162Scf00089g00844, Peaxi162Scf00341g00821, Peaxi162Scf00326g00321, Peaxi162Scf00372g00061, Peaxi162Scf00347g00058, Peaxi162Scf00193g00617, Peaxi162Scf00670g00345, Peaxi162Scf00401g00023, Peaxi162Scf00059t00172, Peaxi162Scf00128g00137,
Peaxi162Scf00893g00430, Peaxi162Scf01061g00130, Peaxi162Scf00128g01758, Peaxi162Scf00177g00218, Peaxi162Scf00536g00035, Peaxi162Scf00744g00336, Peaxi162Scf00135g01431, Peaxi162Scf00357g00622, Peaxi162Scf01388g00003, Peaxi162Scf00036g01624, Peaxi162Scf00704g00021, Peaxi162Scf00317g00022, Peaxi162Scf00176g00111, Peaxi162Scf00577g00411, Peaxi162Scf01111g00113, Peaxi162Scf01365g00026, Peaxi162Scf00439g00529, Peaxi162Scf00404g00021, Peaxi162Scf01211g00137, Peaxi162Scf00684g00231, Peaxi162Scf00025g02433, Peaxi162Scf00160g01329, Peaxi162Scf00128g00455, Peaxi162Scf00559g00415, Peaxi162Scf00013g00725,
Peaxi162Scf00129g00925, Peaxi162Scf01391g00116, Peaxi162Scf00334g00098, Peaxi162Scf00300g00843, Peaxi162Scf00007g02128, Peaxi162Scf00216g00037, Peaxi162Scf00089g00523, Peaxi162Scf00168g01712, Peaxi162Scf00011g00173, Peaxi162Scf00611g00064, Peaxi162Scf00818g00526, Peaxi162Scf00030g00192, Peaxi162Scf00070g00042, Peaxi162Scf00348g00057, Peaxi162Scf00999g00311, Peaxi162Scf00016g02536, Peaxi162Scf00112g00095, Peaxi162Scf00049g01013, Peaxi162Scf00998g00028, Peaxi162Scf00763g00230, Peaxi162Scf00263g00031, Peaxi162Scf00263g00032, Peaxi162Scf00263g01019, Peaxi162Scf00007g10129, Peaxi162Scf00290g00001,
Peaxi162Scf00012g02523, Peaxi162Scf00030g00277, Peaxi162Scf00050g00119, Peaxi162Scf00699g00413, Peaxi162Scf00068g00224, Peaxi162Scf00096g01848, Peaxi162Scf00595g00111, Peaxi162Scf00451g00617, Peaxi162Scf00575g00212, Peaxi162Scf00758g00011, Peaxi162Scf00714g00327, Peaxi162Scf01294g00015, Peaxi162Scf00182g00119, Peaxi162Scf00028g00133, Peaxi162Scf00133g00152, Peaxi162Scf00673g00026, Peaxi162Scf00390g00828, Peaxi162Scf00120g00412, Peaxi162Scf00123t00111, Peaxi162Scf00347g00088, Peaxi162Scf00311g00515, Peaxi162Scf01302g00045, Peaxi162Scf00037g00325, Peaxi162Scf00062g01914, Peaxi162Scf00140g01120,
Peaxi162Scf00585g00033, Peaxi162Scf00744g00024, Peaxi162Scf00347g00014, Peaxi162Scf00354g00315, Peaxi162Scf00076g00331, Peaxi162Scf01015g00114, Peaxi162Scf00241g00037, Peaxi162Scf00179g10126, Peaxi162Scf00009g00337, Peaxi162Scf00546g00118, Peaxi162Scf00056g00038, Peaxi162Scf00595g00426, Peaxi162Scf00102g01741, Peaxi162Scf00154g00321, Peaxi162Scf04513t00001, Peaxi162Scf00553g01116, Peaxi162Scf00013g01119, Peaxi162Scf00876g00115, Peaxi162Scf00937g00312, Peaxi162Scf00059g00215, Peaxi162Scf00684g00049, Peaxi162Scf00110g00104, Peaxi162Scf00102t00171, Peaxi162Scf00774g00007, Peaxi162Scf00401g00211,
Peaxi162Scf00493g00219, Peaxi162Scf00029g00165, Peaxi162Scf00237g00061, Peaxi162Scf00194g00635, Peaxi162Scf00003t00284, Peaxi162Scf00003g01433, Peaxi162Scf00102g01748, Peaxi162Scf00314g00539, Peaxi162Scf00089g00152, Peaxi162Scf01896g00001, Peaxi162Scf00922g00028, Peaxi162Scf01305g00030, Peaxi162Scf00000g00394, Peaxi162Scf01243g00018, Peaxi162Scf00003g04030, Peaxi162Scf00012g00314, Peaxi162Scf00229g00412, Peaxi162Scf00493g00440, Peaxi162Scf00130g01019, Peaxi162Scf00147g00094, Peaxi162Scf00124g00810, Peaxi162Scf00362g00546, Peaxi162Scf00582g00016, Peaxi162Scf00088g00035, Peaxi162Scf00215g00010,
Peaxi162Scf00406g00019, Peaxi162Scf00302g00311, Peaxi162Scf00040g00620, Peaxi162Scf00167g00725, Peaxi162Scf00382g00061, Peaxi162Scf00016g00836, Peaxi162Scf00169g00073, Peaxi162Scf00245g00211, Peaxi162Scf00815g00245, Peaxi162Scf00130g00417, Peaxi162Scf00030g01522, Peaxi162Scf00130g00423, Peaxi162Scf00307g00011, Peaxi162Scf01938g00005, Peaxi162Scf01164g00127, Peaxi162Scf00068g02114, Peaxi162Scf00091g00515, Peaxi162Scf00348t00091, Peaxi162Scf00026g02510, Peaxi162Scf00374g00514, Peaxi162Scf00286g01046, Peaxi162Scf00565g00716, Peaxi162Scf43236g00001, Peaxi162Scf00883g01013, Peaxi162Scf00177g00112,
Peaxi162Scf00262g00611, Peaxi162Scf00442g00083, Peaxi162Scf00274g00749, Peaxi162Scf00299g00082, Peaxi162Scf00349g00066, Peaxi162Scf00695g00516, Peaxi162Scf00378g00010, Peaxi162Scf00740g00124, Peaxi162Scf00205g01124, Peaxi162Scf00128g01332, Peaxi162Scf00235t00041, Peaxi162Scf00096g00154, Peaxi162Scf00525g00079, Peaxi162Scf00173g00326, Peaxi162Scf00004g03811, Peaxi162Scf00629g00026, Peaxi162Scf00427g00067, Peaxi162Scf00370g00071, Peaxi162Scf00700g00115, Peaxi162Scf00016g03121, Peaxi162Scf00732g00008, Peaxi162Scf00362g00635, Peaxi162Scf00140g01135, Peaxi162Scf00538g00523, Peaxi162Scf00034g00049,
Peaxi162Scf00290g00816, Peaxi162Scf00069g01736, Peaxi162Scf00193t00091, Peaxi162Scf00379g00054, Peaxi162Scf00553g00540, Peaxi162Scf00011t00310, Peaxi162Scf01385g00030, Peaxi162Scf00196g01022, Peaxi162Scf00253g00141, Peaxi162Scf00066g00164, Peaxi162Scf00087g00199, Peaxi162Scf00175g00431, Peaxi162Scf00214g01313, Peaxi162Scf00650g00346, Peaxi162Scf00137g00157, Peaxi162Scf00836g00219, Peaxi162Scf00105g01433, Peaxi162Scf01216g00052, Peaxi162Scf00337g00623, Peaxi162Scf00380g00219, Peaxi162Scf00021t00121, Peaxi162Scf00319g00010, Peaxi162Scf00970g00169, Peaxi162Scf00017g00215, Peaxi162Scf00684g00568,
Peaxi162Scf00977g00007, Peaxi162Scf00404g00102, Peaxi162Scf00841g00002, Peaxi162Scf00870g00003, Peaxi162Scf00622g00016, Peaxi162Scf00155g00103, Peaxi162Scf00622g00018, Peaxi162Scf00097g01810, Peaxi162Scf00432g00043, Peaxi162Scf00154g01136, Peaxi162Scf00878g00328, Peaxi162Scf00268g01423, Peaxi162Scf00610g00354, Peaxi162Scf00037g00424, Peaxi162Scf01217g00015, Peaxi162Scf01044g00110, Peaxi162Scf00128g00632, Peaxi162Scf00088g00125, Peaxi162Scf00444g00236, Peaxi162Scf00009t00321, Peaxi162Scf00439g00107, Peaxi162Scf00164g00614, Peaxi162Scf00047g00420, Peaxi162Scf00870t00001, Peaxi162Scf00075g01544,
Peaxi162Scf00957g00321, Peaxi162Scf00611g00063, Peaxi162Scf00242g00092, Peaxi162Scf00613g00816, Peaxi162Scf00037g00234, Peaxi162Scf00066g00009, Peaxi162Scf00844g00039, Peaxi162Scf00167g00010, Peaxi162Scf00154g00034, Peaxi162Scf00394g00093, Peaxi162Scf00205g00616, Peaxi162Scf01238g00221, Peaxi162Scf00284g00813, Peaxi162Scf00025g02219, Peaxi162Scf01242g00009, Peaxi162Scf00152t00101, Peaxi162Scf00048g00193, Peaxi162Scf00266g00511, Peaxi162Scf00071g00317, Peaxi162Scf00479g00119, Peaxi162Scf00133g01113, Peaxi162Scf00916g00219, Peaxi162Scf00183g00919, Peaxi162Scf00916g00115, Peaxi162Scf00013g01121,
Peaxi162Scf00000t00181, Peaxi162Scf00025g02322, Peaxi162Scf00544g00313, Peaxi162Scf00668g00118, Peaxi162Scf00428g01027, Peaxi162Scf01554g00007, Peaxi162Scf00566g00051, Peaxi162Scf01242g00126, Peaxi162Scf00164g00613, Peaxi162Scf00102g01143, Peaxi162Scf00034g02718, Peaxi162Scf00304g00833, Peaxi162Scf00081g01225, Peaxi162Scf00212g01218, Peaxi162Scf00013g00129, Peaxi162Scf00300g00017, Peaxi162Scf00404g00025, Peaxi162Scf00536t00052, Peaxi162Scf00109g00139, Peaxi162Scf01650g00054, Peaxi162Scf00305g00106, Peaxi162Scf01838g00003, Peaxi162Scf00428g00417, Peaxi162Scf00126g01325, Peaxi162Scf00203g01110,
Peaxi162Scf00403g00830, Peaxi162Scf00412g00712, Peaxi162Scf00051g00193, Peaxi162Scf00842g00214, Peaxi162Scf00909g00014, Peaxi162Scf00011g01319, Peaxi162Scf00699g00636, Peaxi162Scf00271g00835, Peaxi162Scf00498g00731, Peaxi162Scf00397g00524, Peaxi162Scf00347g01022, Peaxi162Scf00294g00813, Peaxi162Scf00684g00330, Peaxi162Scf00431g00411, Peaxi162Scf00141g00334, Peaxi162Scf00055g00012, Peaxi162Scf00209g00021, Peaxi162Scf00003g00110, Peaxi162Scf00983g00015, Peaxi162Scf00171g00006, Peaxi162Scf00740t00021, Peaxi162Scf00213g01728, Peaxi162Scf00126g00141, Peaxi162Scf00285g00311, Peaxi162Scf00235g00325,
Peaxi162Scf00364g00233, Peaxi162Scf00568g00522, Peaxi162Scf00811g00452, Peaxi162Scf00274g00026, Peaxi162Scf00684g00045, Peaxi162Scf00315g00026, Peaxi162Scf00201g00231, Peaxi162Scf00047g02018, Peaxi162Scf00612g00122, Peaxi162Scf00058g01716, Peaxi162Scf00013g00124, Peaxi162Scf00274g00118, Peaxi162Scf00668g00445, Peaxi162Scf00745g00717, Peaxi162Scf00231g00216, Peaxi162Scf00389g00623, Peaxi162Scf00112g01216, Peaxi162Scf00059g01716, Peaxi162Scf00065g10111, Peaxi162Scf00026g02218, Peaxi162Scf00046g00417, Peaxi162Scf00904g00003, Peaxi162Scf00732g10014, Peaxi162Scf00922g00016, Peaxi162Scf00015g02222,
Peaxi162Scf00204g00312, Peaxi162Scf00004g01813, Peaxi162Scf01086g00027, Peaxi162Scf00089g01428, Peaxi162Scf00643g00012, Peaxi162Scf00212g00104, Peaxi162Scf00366g00712, Peaxi162Scf00003g03636, Peaxi162Scf00175g00918, Peaxi162Scf00783g00342, Peaxi162Scf00403g00031, Peaxi162Scf00095g00034, Peaxi162Scf00111g00122, Peaxi162Scf00016g02846, Peaxi162Scf01238g00113, Peaxi162Scf00750g00057, Peaxi162Scf00186g00118, Peaxi162Scf00298g00058, Peaxi162Scf00037g00927, Peaxi162Scf00039g01122, Peaxi162Scf41243g00005, Peaxi162Scf00381g00079, Peaxi162Scf00244g00510, Peaxi162Scf00732g00259, Peaxi162Scf00204g00622,
Peaxi162Scf00017g03259, Peaxi162Scf00304g00085, Peaxi162Scf00042g00183, Peaxi162Scf00179g00126, Peaxi162Scf00694g00439, Peaxi162Scf00170g00620, Peaxi162Scf00179g00125, Peaxi162Scf00789g00533, Peaxi162Scf01270g00111, Peaxi162Scf01730g00016, Peaxi162Scf00232g00023, Peaxi162Scf00133g00158, Peaxi162Scf00026g01510, Peaxi162Scf00269g01519, Peaxi162Scf00329g00942, Peaxi162Scf00565g00719, Peaxi162Scf00017g02433, Peaxi162Scf00809g00002, Peaxi162Scf00084g00718, Peaxi162Scf00035g00412, Peaxi162Scf00171g00236, Peaxi162Scf00002g00514, Peaxi162Scf00474g00313, Peaxi162Scf00045g02532, Peaxi162Scf00688g00440,
Peaxi162Scf00583g00221, Peaxi162Scf00110g02022, Peaxi162Scf00560g00011, Peaxi162Scf00452g00236, Peaxi162Scf00337g00313, Peaxi162Scf00168g00920, Peaxi162Scf00179g00710, Peaxi162Scf01090g10011, Peaxi162Scf00855g00232, Peaxi162Scf00811g00311, Peaxi162Scf00359g00118, Peaxi162Scf00026g02226, Peaxi162Scf00011g00933, Peaxi162Scf00452g00210, Peaxi162Scf00039g01412, Peaxi162Scf00643g00112, Peaxi162Scf00211t00001, Peaxi162Scf00160g01756, Peaxi162Scf00122g00049, Peaxi162Scf00913g00019, Peaxi162Scf01312g00070, Peaxi162Scf00579g00211, Peaxi162Scf00089g01126, Peaxi162Scf00045g00143, Peaxi162Scf01242g00033,
Peaxi162Scf00125g00233, Peaxi162Scf00003g01016, Peaxi162Scf00042g02413, Peaxi162Scf01305g00027, Peaxi162Scf00211g00002, Peaxi162Scf01732g00023, Peaxi162Scf00648g10016, Peaxi162Scf00446g00611, Peaxi162Scf00006g00412, Peaxi162Scf00085g00166, Peaxi162Scf00241g00054, Peaxi162Scf00073g00011, Peaxi162Scf00139g01024, Peaxi162Scf00041g00432, Peaxi162Scf00166g00341, Peaxi162Scf00338g00813, Peaxi162Scf01058g00154, Peaxi162Scf01149g00113, Peaxi162Scf00582g00015, Peaxi162Scf00791g00011, Peaxi162Scf01302g00034, Peaxi162Scf00199g00032, Peaxi162Scf00198g01027, Peaxi162Scf01205g00112, Peaxi162Scf00456g00036,
Peaxi162Scf01052g00002, Peaxi162Scf00420g00452, Peaxi162Scf00745g00846, Peaxi162Scf01049g00011, Peaxi162Scf00117g00116, Peaxi162Scf00016g00211, Peaxi162Scf00621g00043, Peaxi162Scf00016g01820, Peaxi162Scf00089g00010, Peaxi162Scf00836g00112, Peaxi162Scf00444g00320, Peaxi162Scf00095g00525, Peaxi162Scf00221g00015, Peaxi162Scf00176g00093, Peaxi162Scf00011t00311, Peaxi162Scf00319g00521, Peaxi162Scf00003g00312, Peaxi162Scf00015g03113, Peaxi162Scf00073g01724, Peaxi162Scf00548g00661, Peaxi162Scf01370g00022, Peaxi162Scf00374g00620, Peaxi162Scf00105g00041, Peaxi162Scf00154g00320, Peaxi162Scf00288g01310,
Peaxi162Scf00362g01176, Peaxi162Scf00928g00002, Peaxi162Scf00133g00143, Peaxi162Scf01238g00003, Peaxi162Scf00329g00939, Peaxi162Scf01242g00012, Peaxi162Scf00268g00613, Peaxi162Scf00114g00211, Peaxi162Scf00912g00006, Peaxi162Scf00342g00111, Peaxi162Scf01409g00017, Peaxi162Scf00789g00219, Peaxi162Scf00047g00110, Peaxi162Scf00528g00220, Peaxi162Scf00757g00315, Peaxi162Scf00381g00610, Peaxi162Scf00560g00218, Peaxi162Scf01586g00004, Peaxi162Scf00130g01210, Peaxi162Scf00988g00324, Peaxi162Scf00096g01721, Peaxi162Scf00184g00079, Peaxi162Scf00035g00243, Peaxi162Scf00055g01910, Peaxi162Scf00392g00028,
Peaxi162Scf00537g00314, Peaxi162Scf00570g00714, Peaxi162Scf00004g01513, Peaxi162Scf00180g00117, Peaxi162Scf00007g00095, Peaxi162Scf00036g02214, Peaxi162Scf00337g00718, Peaxi162Scf00104g00071, Peaxi162Scf01217g00112, Peaxi162Scf00624g00918, Peaxi162Scf00002g01917, Peaxi162Scf00009g00521, Peaxi162Scf00045g00732, Peaxi162Scf01730g00015, Peaxi162Scf00079g00175, Peaxi162Scf00037g01523, Peaxi162Scf00183g00418, Peaxi162Scf00148g00149, Peaxi162Scf00106g00431, Peaxi162Scf00096g00062, Peaxi162Scf00100g00093, Peaxi162Scf00062g01316, Peaxi162Scf00016g00938, Peaxi162Scf00290g00615, Peaxi162Scf00071g00541,
Peaxi162Scf00013g00739, Peaxi162Scf00059g00216, Peaxi162Scf00029g02813, Peaxi162Scf00647g00129, Peaxi162Scf00066g00117, Peaxi162Scf00309g00121, Peaxi162Scf00404g00007, Peaxi162Scf01108g00332, Peaxi162Scf00390g00311, Peaxi162Scf00207g01129, Peaxi162Scf00207g00951, Peaxi162Scf00208g00028, Peaxi162Scf00550g00549, Peaxi162Scf00327g00054, Peaxi162Scf00040g00024, Peaxi162Scf00133g00155, Peaxi162Scf00165g01322, Peaxi162Scf00329g00813, Peaxi162Scf00668g00119, Peaxi162Scf00440g00046, Peaxi162Scf00407g00039, Peaxi162Scf00744g00220, Peaxi162Scf00563g00414, Peaxi162Scf00141g01023, Peaxi162Scf00761g00039,
Peaxi162Scf00017t00211, Peaxi162Scf00001g00285, Peaxi162Scf00335g00009, Peaxi162Scf01550g00012, Peaxi162Scf00395t00071, Peaxi162Scf00324g00333, Peaxi162Scf00539g00614, Peaxi162Scf00258g00720, Peaxi162Scf00579g00319, Peaxi162Scf00463g00017, Peaxi162Scf01205g00177, Peaxi162Scf01115g00013, Peaxi162Scf00123g00003, Peaxi162Scf00054g00172, Peaxi162Scf00120g00014, Peaxi162Scf00676g00219, Peaxi162Scf00643g00035, Peaxi162Scf00122g00087, Peaxi162Scf00136g00618, Peaxi162Scf00111g01334, Peaxi162Scf00049g00029, Peaxi162Scf02614g00004, Peaxi162Scf00305g00521, Peaxi162Scf00739g00431, Peaxi162Scf00299g10019,
Peaxi162Scf00328g00120, Peaxi162Scf00965g00013, Peaxi162Scf00018g00154, Peaxi162Scf00275g00216, Peaxi162Scf00038g02120, Peaxi162Scf00957t00031, Peaxi162Scf00683g00242, Peaxi162Scf00417g00411, Peaxi162Scf00542g00622, Peaxi162Scf00579g00316, Peaxi162Scf00047g00845, Peaxi162Scf01619g00003, Peaxi162Scf00543g00110, Peaxi162Scf00820g00045, Peaxi162Scf00032g00233, Peaxi162Scf00238g00037, Peaxi162Scf00121g01412, Peaxi162Scf00003g02432, Peaxi162Scf00555g00028, Peaxi162Scf00073g02342, Peaxi162Scf00615g00514, Peaxi162Scf01343g00114, Peaxi162Scf00132g00820, Peaxi162Scf00373g01416, Peaxi162Scf00039t00091,
Peaxi162Scf00251g01218, Peaxi162Scf00067g01811, Peaxi162Scf00057g00051, Peaxi162Scf01056g00121, Peaxi162Scf00206g01623, Peaxi162Scf00285g00006, Peaxi162Scf00027g00057, Peaxi162Scf00290g00013, Peaxi162Scf00274g00627, Peaxi162Scf00451g00619, Peaxi162Scf00403g00114, Peaxi162Scf00315g00099, Peaxi162Scf00017g03144, Peaxi162Scf00128g00015, Peaxi162Scf00015g02219, Peaxi162Scf00284g00121, Peaxi162Scf00739g00426, Peaxi162Scf01073g00030, Peaxi162Scf00138g00092, Peaxi162Scf00054g01110, Peaxi162Scf00006g00099, Peaxi162Scf00442g00413, Peaxi162Scf00238g01110, Peaxi162Scf00006g00329, Peaxi162Scf00055g00149,
Peaxi162Scf00141g00009, Peaxi162Scf00964g00022, Peaxi162Scf00436g00007, Peaxi162Scf00624g00067, Peaxi162Scf00288g01211, Peaxi162Scf00083g00012, Peaxi162Scf00062g00420, Peaxi162Scf00652g00214, Peaxi162Scf00429g00512, Peaxi162Scf00216g00012, Peaxi162Scf00111g01144, Peaxi162Scf00977g00319, Peaxi162Scf00008g02423, Peaxi162Scf00209g00936, Peaxi162Scf00074g01144, Peaxi162Scf00813g00005, Peaxi162Scf00424g00813, Peaxi162Scf00286g00937, Peaxi162Scf00003g00251, Peaxi162Scf00268g00614, Peaxi162Scf01011g00213, Peaxi162Scf00153g00101, Peaxi162Scf00215g00412, Peaxi162Scf00011g00034, Peaxi162Scf00003g04926,
Peaxi162Scf00714g00528, Peaxi162Scf00013g00031, Peaxi162Scf00078g00839, Peaxi162Scf00062g00225, Peaxi162Scf00618g00751, Peaxi162Scf00803g00219, Peaxi162Scf00791g00023, Peaxi162Scf00435g01211, Peaxi162Scf00226g00015, Peaxi162Scf00457g00004, Peaxi162Scf00150g00125, Peaxi162Scf00553g00055, Peaxi162Scf00002g00349, Peaxi162Scf00043g02510, Peaxi162Scf00086g00435, Peaxi162Scf00522g00115, Peaxi162Scf01607g00114, Peaxi162Scf01070g00016, Peaxi162Scf00058g00821, Peaxi162Scf00025g02114, Peaxi162Scf00803g00118, Peaxi162Scf00953g00002, Peaxi162Scf00541g00526, Peaxi162Scf00078g00146, Peaxi162Scf00580g00419,
Peaxi162Scf00020g00092, Peaxi162Scf00620g00921, Peaxi162Scf00428g01020, Peaxi162Scf01132g00352, Peaxi162Scf00360g00812, Peaxi162Scf00129g01229
